Pyrimidine degradation in Methylovorus glucosotrophus SIP3-4

Genome GCF_000023745.1 (Betaproteobacteria); 5 of 7 orthologous groups present.

- SsuD, Pyrimidine monooxygenase RutA (COG2141; EC 1.14.99.46): MSIP34_RS00650 (WP_015829146.1, 353 aa), MSIP34_RS00655 (WP_015829147.1, 390 aa), MSIP34_RS08955 (WP_015830407.1, 443 aa), MSIP34_RS09845 (WP_013442738.1, 365 aa), MSIP34_RS09890 (WP_015830554.1, 381 aa), MSIP34_RS11830 (WP_015830885.1, 331 aa)
- PncA, Ureidoacrylate amidohydrolase (COG1335; EC 3.5.1.110): MSIP34_RS04910 (WP_015829745.1, 200 aa), MSIP34_RS13190 (WP_015831097.1, 186 aa), MSIP34_RS13450 (WP_015831141.1, 221 aa)
- RidA, Enamine deaminase RidA (COG0251; EC 3.5.99.10): MSIP34_RS00270 (WP_013440879.1, 126 aa), MSIP34_RS01925 (WP_015829301.1, 117 aa)
- NfnB, Malonic semialdehyde reductase (COG0778; EC 1.1.1.298): MSIP34_RS00645 (WP_015829145.1, 199 aa), MSIP34_RS00785 (WP_015829170.1, 223 aa), MSIP34_RS05000 (WP_013441813.1, 199 aa), MSIP34_RS06230 (WP_015829963.1, 200 aa), MSIP34_RS11140 (WP_015830780.1, 242 aa)
- RutF, NADH-flavin reductase (COG1853; EC 1.5.1.42): MSIP34_RS03320 (WP_013441482.1, 194 aa)
Not found in this genome: YdfG (COG4221), UraA (COG2233)
